# Lipid metabolism > sphingolipid biosynthesis > delta-8 sphingolipid desaturase (SLD)

Organism: Secale cereale
Source: MapMan bin assignment (PLAZA 5.0)

Genes assigned to this bin (1):
- GWHGASIY025932

Identifier: 5.4.10
Parent bin: Lipid metabolism > sphingolipid biosynthesis
